Organism: Burkholderia latens. Proteins placed by automatic annotation (unreviewed entries).

Member: phenylacetate--CoA ligase (EC 6.2.1.30). Genes: paaF (F7R21_15220, A0A6H9SR83), paaF (F7R21_19130, A0A6H9SZT9)
  2-phenylacetate + ATP + CoA = phenylacetyl-CoA + AMP + diphosphate [RHEA:20956]

Pathway: phenylacetate degradation (aromatic compound metabolism) in Burkholderia latens.
